Threonine biosynthesis in Raoultibacter timonensis CE91-St30

Genome GCF_022845715.1 (Actinomycetota); 1 of 3 orthologous groups present.

- ThrC, Threonine synthase (COG0498; EC 4.2.3.1): MWL89_RS13925 (WP_244386812.1, 515 aa)
  O-phospho-L-homoserine + H2O = L-threonine + phosphate
Not found in this genome: ThrB (COG0083), SrkA (COG2334)
